# Vesicle trafficking > endocytic trafficking > ESCRT-mediated sorting > ESCRT-II complex > component VPS25

Organism: Setaria italica
Source: MapMan bin assignment (PLAZA 5.0)

Genes assigned to this bin (2):
- Seita.2G400000
- Seita.5G250900

Identifier: 22.4.1.2.2
Parent bin: Vesicle trafficking > endocytic trafficking > ESCRT-mediated sorting > ESCRT-II complex
